Glycine, serine, alanine, and threonine metabolism in Tatlockia micdadei ATCC 33218
Subsystem of EMBL GEMs Tatlockia micdadei ATCC 33218, a genome-scale metabolic model of Tatlockia micdadei ATCC 33218. It holds 3 reactions and 3 genes.
The model file names no subsystems; reactions are grouped by the subsystem or pathway that their identifiers have in BiGG, VMH, KEGG or MetaCyc, so a group may be only a fragment of its pathway.

1. Glycine C acetyltransferase  irreversible (GLYATi), EC 2.3.1.37
   L-2-Amino-3-oxobutanoate + Coenzyme A => Acetyl-CoA + Glycine  (cytosol)
   Genes: WP_045099911.1

2. L-allo-Threonine Aldolase (THRA2i), EC 4.1.2.5
   L-Allo-threonine => Acetaldehyde + Glycine  (cytosol)
   Genes: WP_045098240.1 or WP_045099898.1

3. Threonine aldolase (THRAi), EC 4.1.2.5
   L-Threonine => Acetaldehyde + Glycine  (cytosol)
   Genes: WP_045098240.1 or WP_045099898.1